A KEGG organism pathway
Organism: Flavobacterium davisii (Prokaryotes > Bacteria > Bacteroidota > Flavobacterium)
Genes are placed on KEGG's reference pathway by orthology. The organism may not use every step.
Only part of this genome's gene assignments is listed here.

Reactions:
UDP-N-acetyl-alpha-D-glucosamine => UDP-N-acetyl-3-(1-carboxyvinyl)-D-glucosamine. Phosphoenolpyruvate + UDP-N-acetyl-alpha-D-glucosamine <=> UDP-N-acetyl-3-(1-carboxyvinyl)-D-glucosamine + Orthophosphate (R00660, EC 2.5.1.7). Catalysed by UDP-N-acetylglucosamine 1-carboxyvinyltransferase: murA (JJC05_12590).
UDP-N-acetyl-3-(1-carboxyvinyl)-D-glucosamine => UDP-N-acetylmuramate. UDP-N-acetylmuramate + NAD+ <=> UDP-N-acetyl-3-(1-carboxyvinyl)-D-glucosamine + NADH + H+ (R03191, EC 1.3.1.98). Catalysed by UDP-N-acetylmuramate dehydrogenase: murB (JJC05_13240).
UDP-N-acetyl-3-(1-carboxyvinyl)-D-glucosamine => UDP-N-acetylmuramate. UDP-N-acetylmuramate + NADP+ <=> UDP-N-acetyl-3-(1-carboxyvinyl)-D-glucosamine + NADPH + H+ (R03192, EC 1.3.1.98). Catalysed by UDP-N-acetylmuramate dehydrogenase: murB.
D-Mannose 6-phosphate <=> D-Mannose 1-phosphate (R01818, EC 5.4.2.8). Catalysed by phosphomannomutase: glmM (JJC05_14255).
UDP-N-acetyl-alpha-D-glucosamine <=> UDP-N-acetyl-D-mannosamine (R00420, EC 5.1.3.14). Catalysed by UDP-N-acetylglucosamine 2-epimerase (non-hydrolysing): wecB (JJC05_03815).
N-Acetylmuramic acid 6-phosphate <=> N-Acetyl-D-glucosamine 6-phosphate. (R)-Lactate + N-Acetyl-D-glucosamine 6-phosphate <=> N-Acetylmuramic acid 6-phosphate + H2O (R08555, EC 4.2.1.126). Catalysed by N-acetylmuramic acid 6-phosphate etherase: murQ (JJC05_02460).

This pathway is Amino sugar and nucleotide sugar metabolism - Flavobacterium davisii.
KEGG pathway fdv00520
Class: Metabolism > Glycan biosynthesis and metabolism
